Pathway: Toxoplasmosis - Macaca fascicularis (crab-eating macaque)
KEGG pathway mcf05145
Organism: Macaca fascicularis (crab-eating macaque) (Eukaryotes > Animals > Mammals > Primates)
Genes are placed on KEGG's reference pathway by orthology. The organism may not use every step.
Class: Human Diseases > Infectious disease: parasitic

Toxoplasma gondii is an obligate intracellular parasite that is prevalent worldwide. The tachyzoite form acquired by oral ingestion downmodulates proinflammatory signaling pathways via various mechanisms. During early infection, nuclear translocation of NFkB is temporally blocked and p38 MAPK phosphorylation is prevented, suppressing IL-12 production. Another pathway for IL-12 induction occurs through CCR5 dependent pathway, but parasitic induction of an eicosanoid LXA4 contributes to the downregulation of IL-12. Direct activation of STAT3 by the parasite enhance anti-inflammatory function of IL-10 and TGF beta. T. gondii can cause lifelong chronic infection by establishing an anti-apoptotic environment through induction of bcl-2 or IAPs and by redirecting LDL-mediated cholesterol transport to scavenge nutrients from the host.

## Interactions and regulation (reference wiring, genes placed by orthology)
- IFNG binds IFNGR1/IFNGR2.
- IFNGR1/IFNGR2 binds JAK1/JAK2.
- JAK1/JAK2 activates STAT1 by phosphorylation.
- STAT1 activates CIITA.
- STAT1 induces expression of 102121432 [NOS2].
- CIITA induces expression of DRA group (DRA, 102136468 [MHC2], Mafa-DOA, Mafa-DMB, Mafa-DMA, Mafa-DOB, 102132662 [MHC2], 102144414 [MHC2], 102136862 [MHC2], 102133044 [MHC2], 123572852 [MHC2], 123572854 [MHC2], 123572909 [MHC2]).
- LY96 binds TLR4.
- TLR4 activates MYD88.
- MYD88 activates IRAK1/IRAK4.
- IRAK1/IRAK4 activates TRAF6.
- TRAF6 activates the complex of TAB1/TAB2 + MAP3K7.
- SOCS1 inhibits JAK1/JAK2 by binding.
- LAMC1 group (LAMC1, LAMB1, LAMA2, LAMA1, LAMA5, LAMA3, LAMA4, LAMB2, LAMB3, LAMB4, LAMC2, LAMC3) binds ITGA6/ITGB1.
- HSPA6 group (HSPA6, HSPA1A, HSPA8, HSPA1L, 102129925 [HSPA1_6_8], 123572795 [HSPA1_6_8]) binds TLR2.
- TLR2 activates MYD88.
- MAP3K7 activates MAP2K3/MAP2K6 and CHUK/IKBKB/IKBKG by phosphorylation.
- MAP3K7 indirectly activates MAPK9/MAPK8/MAPK10 and MAPK1/MAPK3 by phosphorylation.
- MAP2K3/MAP2K6 activates MAPK13 group (MAPK13, MAPK14, MAPK11, MAPK12) by phosphorylation.
- CHUK/IKBKB/IKBKG phosphorylates NFKBIA/NFKBIB.
- NFKBIA/NFKBIB dissociates from NFKB1/RELA.
- NFKB1/RELA induces expression of 102121432 [NOS2], IL12A/IL12B, TNF, BCL2/BCL2L1 and BIRC3 group (BIRC3, BIRC2, XIAP, BIRC7, 102126399 [XIAP]).
- BIRC3 group inhibits CASP9 and CASP3.
- CASP9 activates CASP3.
- TNF binds TNFRSF1A.
- TNFRSF1A indirectly activates CASP8.
- CASP8 activates CASP3.
- CD40LG binds CD40.
- CD40 indirectly induces expression of IL12A/IL12B.
- GNAI3 group (GNAI3, GNAI1, GNAI2, GNAO1) indirectly activates PIK3CG/PIK3R5/PIK3R6.
- PIK3CG/PIK3R5/PIK3R6 activates PDPK1 via Phosphatidylinositol-3,4,5-trisphosphate.
- PDPK1 activates AKT3/AKT1/AKT2 by phosphorylation.
- AKT3/AKT1/AKT2 inhibits BAD by phosphorylation.
- CYCS group (CYCS, 102117102 [CYC], 102125088 [CYC], 102136392 [CYC], 102127614 [CYC], 102141866 [CYC], 107127908 [CYC], 102120841 [CYC], 102123704 [CYC], 107130218 [CYC]) activates CASP9.
- PPIF activates CCR5.
- CCR5 activates GNAI3 group.
- GNAI3 group indirectly induces expression of IL12A/IL12B.
- ALOX5 is linked to Lipoxin A4 (relation type not given).
- IL10 binds IL10RA/IL10RB.
- IL10RA/IL10RB binds JAK1/TYK2.
- JAK1/TYK2 activates STAT3 by phosphorylation.
- STAT3 indirectly represses expression of IL12A/IL12B.

## Genes
- IFNG (102128291): interferon gamma [K04687]
- IFNGR1 (101866179): interferon gamma receptor 1 isoform X4 [K05132]
- IFNGR2 (102138221): interferon gamma receptor 2 isoform X2 [K05133]
- JAK1 (102123983): tyrosine-protein kinase JAK1 isoform X1 [K11217; EC 2.7.10.2]
- JAK2 (102119008): tyrosine-protein kinase JAK2 isoform X1 [K04447; EC 2.7.10.2]
- STAT1 (101925134): signal transducer and activator of transcription 1-alpha/beta isoform X2 [K11220]
- CIITA (102129555): MHC class II transactivator isoform X1 [K08060; EC 2.7.11.1]
- 102136468: HLA class II histocompatibility antigen, DP beta 1 chain isoform X1 [K06752]
- Mafa-DOA (102137481): HLA class II histocompatibility antigen, DO alpha chain isoform 1 precursor [K06752]
- Mafa-DMB (102140649): HLA class II histocompatibility antigen, DM beta chain precursor [K06752]
- Mafa-DMA (102139994): HLA class II histocompatibility antigen, DM alpha chain isoform 1 precursor [K06752]
- Mafa-DOB (102145413): HLA class II histocompatibility antigen, DO beta chain precursor [K06752]
- 102132662: HLA class II histocompatibility antigen, DQ alpha 2 chain [K06752]
- 102144414: HLA class II histocompatibility antigen, DR beta 5 chain isoform X1 [K06752]
- DRA (102144039): mamu class II histocompatibility antigen, DR alpha chain precursor [K06752]
- 102136862: HLA class II histocompatibility antigen, DP alpha 1 chain [K06752]
- 102133044: HLA class II histocompatibility antigen, DQ beta 1 chain isoform X1 [K06752]
- 123572852: H-2 class II histocompatibility antigen, A-D alpha chain-like [K06752]
- 123572854: class II histocompatibility antigen, B-L beta chain-like [K06752]
- 123572909: mamu class II histocompatibility antigen, DR alpha chain-like [K06752]
- 102121432: LOW QUALITY PROTEIN: nitric oxide synthase, inducible [K13241; EC 1.14.13.39]
- SOCS1 (102135411): suppressor of cytokine signaling 1 [K04694]
- MYD88 (101866832): myeloid differentiation primary response protein MyD88 isoform X1 [K04729]
- IRAK1 (102134829): interleukin-1 receptor-associated kinase 1 isoform X1 [K04730; EC 2.7.11.1]
- IRAK4 (102140231): interleukin-1 receptor-associated kinase 4 isoform X1 [K04733; EC 2.7.11.1]
- TRAF6 (102128596): TNF receptor-associated factor 6 [K03175; EC 2.3.2.27]
- MAP3K7 (102140498): mitogen-activated protein kinase kinase kinase 7 isoform X1 [K04427; EC 2.7.11.25]
- TAB1 (102122493): TGF-beta-activated kinase 1 and MAP3K7-binding protein 1 isoform X1 [K04403]
- TAB2 (101865975): TGF-beta-activated kinase 1 and MAP3K7-binding protein 2 [K04404]
- MAPK1 (102145011): mitogen-activated protein kinase 1 [K04371; EC 2.7.11.24]
- MAPK3 (102116996): mitogen-activated protein kinase 3 isoform X1 [K04371; EC 2.7.11.24]
- MAPK9 (102118497): mitogen-activated protein kinase 9 isoform X1 [K04440; EC 2.7.11.24]
- MAPK8 (102126339): mitogen-activated protein kinase 8 isoform X2 [K04440; EC 2.7.11.24]
- MAPK10 (102121272): mitogen-activated protein kinase 10 isoform X1 [K04440; EC 2.7.11.24]
- MAP2K3 (102116823): dual specificity mitogen-activated protein kinase kinase 3 isoform X1 [K04432; EC 2.7.12.2]
- MAP2K6 (101925060): dual specificity mitogen-activated protein kinase kinase 6 isoform X4 [K04433; EC 2.7.12.2]
- MAPK13 (101867352): mitogen-activated protein kinase 13 isoform X2 [K04441; EC 2.7.11.24]
- MAPK14 (101926770): mitogen-activated protein kinase 14 isoform X3 [K04441; EC 2.7.11.24]
- MAPK11 (102134421): mitogen-activated protein kinase 11 isoform X1 [K04441; EC 2.7.11.24]
- MAPK12 (101867305): mitogen-activated protein kinase 12 isoform X1 [K04441; EC 2.7.11.24]
- CHUK (102115964): inhibitor of nuclear factor kappa-B kinase subunit alpha isoform X1 [K04467; EC 2.7.11.10]
- IKBKB (102146604): inhibitor of nuclear factor kappa-B kinase subunit beta isoform X1 [K07209; EC 2.7.11.10]
- IKBKG (102115368): NF-kappa-B essential modulator isoform X1 [K07210]
- NFKBIA (101867458): NF-kappa-B inhibitor alpha [K04734]
- NFKBIB (102130059): NF-kappa-B inhibitor beta isoform X1 [K02581]
- NFKB1 (102138273): nuclear factor NF-kappa-B p105 subunit isoform X3 [K02580]
- RELA (101867324): transcription factor p65 isoform X1 [K04735]
- IL12A (102115316): interleukin-12 subunit alpha [K05406]
- IL12B (102124858): interleukin-12 subunit beta [K05425]
- TNF (102139631): tumor necrosis factor [K03156]
- BCL2 (102138212): apoptosis regulator Bcl-2 [K02161]
- BCL2L1 (102140222): bcl-2-like protein 1 isoform X1 [K04570]
- BIRC3 (102137780): baculoviral IAP repeat-containing protein 3 [K16060]
- BIRC2 (102138168): baculoviral IAP repeat-containing protein 2 isoform X5 [K16060]
- XIAP (102131393): E3 ubiquitin-protein ligase XIAP [K04725; EC 2.3.2.27]
- 102126399: LOW QUALITY PROTEIN: baculoviral IAP repeat-containing protein 8 [K04725; EC 2.3.2.27]
- BIRC7 (102121739): baculoviral IAP repeat-containing protein 7 isoform X2 [K16061]
- LY96 (102118398): lymphocyte antigen 96 isoform X6 [K05400]
- TLR4 (102136906): toll-like receptor 4 isoform X1 [K10160]
- HSPA6 (102143176): LOW QUALITY PROTEIN: heat shock 70 kDa protein 6 [K03283]
- 102129925: LOW QUALITY PROTEIN: heat shock cognate 71 kDa protein-like [K03283]
- HSPA1A (101925240): heat shock 70 kDa protein 1A [K03283]
- HSPA8 (102131294): heat shock cognate 71 kDa protein [K03283]
- HSPA1L (101926012): heat shock 70 kDa protein 1-like isoform X2 [K03283]
- 123572795: heat shock 70 kDa protein 1A [K03283]
- TLR2 (102146068): toll-like receptor 2 isoform X1 [K10159]
- LAMA2 (102145776): laminin subunit alpha-2 isoform X1 [K05637]
- LAMA1 (102146003): laminin subunit alpha-1 isoform X2 [K05637]
- LAMA5 (102128796): laminin subunit alpha-5 isoform X1 [K06240]
- LAMA3 (102120952): laminin subunit alpha-3 isoform X2 [K06240]
- LAMA4 (102132640): laminin subunit alpha-4 isoform X1 [K06241]
- LAMB1 (102126233): laminin subunit beta-1 isoform X2 [K05636]
- LAMB2 (102135628): laminin subunit beta-2 isoform X1 [K06243]
- LAMB3 (102116149): laminin subunit beta-3 isoform X1 [K06244]
- LAMB4 (102126627): laminin subunit beta-4 isoform X1 [K06245]
- LAMC1 (102116045): laminin subunit gamma-1 isoform X1 [K05635]
- LAMC2 (102116676): laminin subunit gamma-2 [K06246]
- LAMC3 (102147194): laminin subunit gamma-3 isoform X1 [K06247]
- ITGA6 (101925271): integrin alpha-6 isoform X3 [K06485]
- ITGB1 (102144610): integrin beta-1 isoform X3 [K05719]
- LDLR (102127361): low-density lipoprotein receptor isoform X1 [K12473]
- TNFRSF1A (102135285): tumor necrosis factor receptor superfamily member 1A [K03158]
- CASP8 (101865354): caspase-8 isoform X3 [K04398; EC 3.4.22.61]
- CASP3 (102144182): caspase-3 isoform X1 [K02187; EC 3.4.22.56]
- 102117102: cytochrome c [K08738]
- CYCS (102120205): cytochrome c [K08738]
- 102125088: cytochrome c [K08738]
- 102136392: cytochrome c [K08738]
- 102127614: cytochrome c [K08738]
- 102141866: cytochrome c [K08738]
- 107127908: cytochrome c [K08738]
- 102120841: cytochrome c [K08738]
- 102123704: cytochrome c [K08738]
- 107130218: cytochrome c [K08738]
- CASP9 (102126830): caspase-9 isoform X1 [K04399; EC 3.4.22.62]
- GNAI3 (102119905): guanine nucleotide-binding protein G(I) subunit alpha-3 [K04630]
- GNAI1 (102140224): guanine nucleotide-binding protein G(I) subunit alpha-1 isoform X1 [K04630]
- GNAI2 (101926144): guanine nucleotide-binding protein G(I) subunit alpha-2 [K04630]
- GNAO1 (102131761): guanine nucleotide-binding protein G(o) subunit alpha isoform X1 [K04534]
- PIK3CG (102146644): phosphatidylinositol 4,5-bisphosphate 3-kinase catalytic subunit gamma isoform isoform X1 [K21289; EC 2.7.1.153]
- PIK3R5 (102135867): phosphoinositide 3-kinase regulatory subunit 5 isoform X1 [K21290]
- PIK3R6 (102133347): phosphoinositide 3-kinase regulatory subunit 6 [K21290]
- PDPK1 (101866379): 3-phosphoinositide-dependent protein kinase 1 isoform X1 [K06276; EC 2.7.11.1]
- AKT3 (102144461): RAC-gamma serine/threonine-protein kinase isoform X4 [K04456; EC 2.7.11.1]
- AKT1 (102142406): RAC-alpha serine/threonine-protein kinase [K04456; EC 2.7.11.1]
- AKT2 (102132744): RAC-beta serine/threonine-protein kinase isoform X1 [K04456; EC 2.7.11.1]
- BAD (102121921): bcl2-associated agonist of cell death [K02158]
- CD40LG (102138630): CD40 ligand [K03161]
- CD40 (102118696): tumor necrosis factor receptor superfamily member 5 isoform X1 [K03160]
- PPIF (102124789): peptidyl-prolyl cis-trans isomerase F, mitochondrial isoform X2 [K09565; EC 5.2.1.8]
- CCR5 (102139456): C-C chemokine receptor type 5 [K04180]
- ALOX5 (102132853): polyunsaturated fatty acid 5-lipoxygenase [K00461; EC 1.13.11.34]
- IL10 (102133450): interleukin-10 [K05443]
- IL10RA (102127536): interleukin-10 receptor subunit alpha [K05134]
- IL10RB (102139461): interleukin-10 receptor subunit beta isoform X1 [K05135]
- TYK2 (102143094): non-receptor tyrosine-protein kinase TYK2 isoform X2 [K11219; EC 2.7.10.2]
- STAT3 (102118402): signal transducer and activator of transcription 3 isoform X1 [K04692]
- TGFB1 (102129546): transforming growth factor beta-1 proprotein isoform X2 [K13375]
- TGFB2 (101925182): transforming growth factor beta-2 proprotein isoform X1 [K13376]
- TGFB3 (102119907): transforming growth factor beta-3 proprotein isoform X1 [K13377]

## Compounds on the reference map, across all species
Calcium cation; Phosphatidylinositol-3,4,5-trisphosphate; Lipoxin A4

## Related pathways
- Arachidonic acid metabolism; MAPK signaling pathway; Endocytosis; Apoptosis; Toll-like receptor signaling pathway; JAK-STAT signaling pathway

## References
- Denkers EY and Butcher BA. Sabotage and exploitation in macrophages parasitized by intracellular protozoans. Trends Parasitol 21:35-41 (2005) doi:10.1016/j.pt.2004.10.004
- Denkers EY. From cells to signaling cascades: manipulation of innate immunity by Toxoplasma gondii. FEMS Immunol Med Microbiol 39:193-203 (2003) doi:10.1016/S0928-8244(03)00279-7
- Pollard AM et al. The role of specific Toxoplasma gondii molecules in manipulation of innate immunity. Trends Parasitol 25:491-4 (2009) doi:10.1016/j.pt.2009.07.009
- Leng J et al. Dysregulation of macrophage signal transduction by Toxoplasma gondii: past progress and recent advances. Parasite Immunol 31:717-28 (2009) doi:10.1111/j.1365-3024.2009.01122.x
- Miller CM et al. The immunobiology of the innate response to Toxoplasma gondii. Int J Parasitol 39:23-39 (2009) doi:10.1016/j.ijpara.2008.08.002
- Denkers EY et al. In the belly of the beast: subversion of macrophage proinflammatory signalling cascades during Toxoplasma gondii infection. Cell Microbiol 5:75-83 (2003) doi:10.1046/j.1462-5822.2003.00258.x
- Gazzinelli RT and Denkers EY. Protozoan encounters with Toll-like receptor signalling pathways: implications for host parasitism. Nat Rev Immunol 6:895-906 (2006) doi:10.1038/nri1978
- Lang C et al. Subversion of innate and adaptive immune responses by Toxoplasma gondii. Parasitol Res 100:191-203 (2007) doi:10.1007/s00436-006-0306-9
- Blader IJ and Saeij JP. Communication between Toxoplasma gondii and its host: impact on parasite growth, development, immune evasion, and virulence. APMIS 117:458-76 (2009) doi:10.1111/j.1600-0463.2009.02453.x
- Boothroyd JC and Dubremetz JF. Kiss and spit: the dual roles of Toxoplasma rhoptries. Nat Rev Microbiol 6:79-88 (2008) doi:10.1038/nrmicro1800
- Denkers EY et al. Manipulation of mitogen-activated protein kinase/nuclear factor-kappaB-signaling cascades during intracellular Toxoplasma gondii infection. Immunol Rev 201:191-205 (2004) doi:10.1111/j.0105-2896.2004.00180.x
- Yarovinsky F. Toll-like receptors and their role in host resistance to Toxoplasma gondii. Immunol Lett 119:17-21 (2008) doi:10.1016/j.imlet.2008.05.007
- Coppens I and Joiner KA. Parasitehost cell interactions in toxoplasmosis: new avenues for intervention? Expert Rev Mol Med 2001:1-20 (2001) doi:10.1017/S1462399401002277
- Aliberti J and Sher A. Role of G-protein-coupled signaling in the induction and regulation of dendritic cell function by Toxoplasma gondii. Microbes Infect 4:991-7 (2002) doi:10.1016/S1286-4579(02)01618-0
- Sher A et al. Induction and regulation of IL-12-dependent host resistance to Toxoplasma gondii. Immunol Res 27:521-8 (2003) doi:10.1385/IR:27:2-3:521
- Bonhomme A et al. Signaling during the invasion of host cells by Toxoplasma gondii. FEMS Microbiol Rev 23:551-61 (1999) doi:10.1111/j.1574-6976.1999.tb00413.x
- Laliberte J and Carruthers VB. Host cell manipulation by the human pathogen Toxoplasma gondii. Cell Mol Life Sci 65:1900-15 (2008) doi:10.1007/s00018-008-7556-x
- Bogdan C and Rollinghoff M. How do protozoan parasites survive inside macrophages? Parasitol Today 15:22-8 (1999) doi:10.1016/S0169-4758(98)01362-3
- Molestina RE and Sinai AP. Host and parasite-derived IKK activities direct distinct temporal phases of NF-kappaB activation and target gene expression following Toxoplasma gondii infection. J Cell Sci 118:5785-96 (2005) doi:10.1242/jcs.02709
